# DNA replication - Sutcliffiella cohnii
KEGG pathway bcoh03030
Organism: Sutcliffiella cohnii (Prokaryotes > Bacteria > Bacilli > Sutcliffiella)
Derived from the reference map by orthology, which does not show that the pathway is active here.
Only part of this genome's gene assignments is listed here.
Class: Genetic Information Processing > Replication and repair

Genes
* ligA (BC6307_00200): DNA ligase (NAD+) [K01972; EC 6.5.1.2]
* polC (BC6307_12425): DNA polymerase III subunit alpha, Gram-positive type [K03763; EC 2.7.7.7]
